# A6I352
Organism: Rattus norvegicus (translated from human by orthology)
Evidence: text mining, prediction, high-throughput screens or automatic expansion of pathway diagrams; not curated as such by hand
Identifier: A6I352

Text-mined or predicted regulation:
- Transcription factors without a cited paper, each regulates transcription of A6I352: A6IHU9, A6KC47, Esr1, Fos, Foxa1, Gata3, Tp53 [PAZAR, DoRothEA confidence D]; Tfap2c [HOCOMOCO, PAZAR, DoRothEA confidence C]